Complex: Predicted complex HOXC8-MAPK8IP1-MAPK8IP3-PGAM5
Organism: Homo sapiens
Complex Portal accession: CPX-23721

Components:
- HOXC8 (Homeobox protein Hox-C8, UniProt P31273)
- PGAM5 (Serine/threonine-protein phosphatase PGAM5, mitochondrial, UniProt Q96HS1)
- MAPK8IP3 (C-Jun-amino-terminal kinase-interacting protein 3, UniProt Q9UPT6)
- MAPK8IP1 (C-Jun-amino-terminal kinase-interacting protein 1, UniProt Q9UQF2)

hu.MAP: huMAP3_04018.1
Evidence: machine learning method evidence used in automatic assertion (ECO:0008004)